Solute transport > primary active transport > P-type ATPase superfamily > P3 family
Beta vulgaris subsp. vulgaris, MapMan bin assignment (MapMan store resource 534)

Identifier: 24.1.2.3
Parent bin: Solute transport > primary active transport > P-type ATPase superfamily
Child terms with annotated genes: Solute transport > primary active transport > P-type ATPase superfamily > P3 family > P3A-type proton-translocating ATPase (AHA) (7)

Solute transport > primary active transport > P-type ATPase superfamily > P3 family > P3A-type proton-translocating ATPase (AHA) (7):
- bv1_017650_ttis
- bv2_033500_xhhk
- bv5_115320_kaox
- bv7_168900_htsw
- bv8_192430_rysg
- bv8_198370_pqfr
- bv9_223310_mifr
